MapMan bin: Coenzyme metabolism > iron-sulfur cluster assembly machinery > mitochondrial ISC system > transfer phase > chaperone (HSCA)
Species: Sequoiadendron giganteum
Database: MapMan bin assignment (PLAZA 5.0)
Identifier: 7.11.2.2.5
Parent bin: Coenzyme metabolism > iron-sulfur cluster assembly machinery > mitochondrial ISC system > transfer phase

Genes assigned to this bin (2):
- SEGI_26177
- SEGI_09923
